Translation factors in Ephemeroptericola cinctiostellae F02

Genome GCF_003339525.1 (Betaproteobacteria); 11 of 21 orthologous groups present.

- TufA, Translation elongation factor EF-Tu, a GTPase (COG0050): DTO96_RS00655 (WP_114561733.1, 396 aa)
- Pth, Peptidyl-tRNA hydrolase (COG0193; EC 3.1.1.29): DTO96_RS01155 (WP_114563866.1, 196 aa)
  an N-acyl-L-alpha-aminoacyl-tRNA + H2O = an N-acyl-L-amino acid + a tRNA + H(+)
- PrfA, Protein chain release factor RF1 (COG0216): DTO96_RS06100 (WP_114562680.1, 360 aa)
- Efp, Translation elongation factor P (EF-P)/translation initiation factor 5A (eIF-5A) (COG0231): DTO96_RS09610 (WP_114563291.1, 186 aa)
- Tsf, Translation elongation factor EF-Ts (COG0264): DTO96_RS07085 (WP_114562856.1, 293 aa)
- InfC, Translation initiation factor IF-3 (COG0290): DTO96_RS04940 (WP_114562480.1, 169 aa)
- InfA, Translation initiation factor IF-1 (COG0361): DTO96_RS01265 (WP_114561835.1, 72 aa)
- FusA, Translation elongation factor EF-G, a GTPase (COG0480): DTO96_RS01385 (WP_114561858.1, 699 aa)
- InfB, Translation initiation factor IF-2, a GTPase (COG0532): DTO96_RS07360 (WP_114562903.1, 968 aa)
- PrfB, Protein chain release factor PrfB (COG1186): DTO96_RS07710 (WP_114562962.1, 367 aa)
- PrfC, Peptide chain release factor RF-3 (COG4108): DTO96_RS11680 (WP_114563661.1, 536 aa)
Not found in this genome: SUI1 (COG0023), SUI2 (COG1093), GCD2 (COG1184), eRF1 (COG1503), GCD7 (COG1601), TIF6 (COG1976), EFB1 (COG2092), SelB (COG3276), TEF1 (COG5256), GCD11 (COG5257)
